A KEGG organism pathway
Organism: Methylophaga thalassica (Prokaryotes > Bacteria > other Gammaproteobacteria > Methylophaga)
Derived from the reference map by orthology, which does not show that the pathway is active here.

Reaction sequence 1
1) Phosphoenolpyruvate + D-Erythrose 4-phosphate => 2-Dehydro-3-deoxy-D-arabino-heptonate 7-phosphate. Phosphoenolpyruvate + D-Erythrose 4-phosphate + H2O <=> 2-Dehydro-3-deoxy-D-arabino-heptonate 7-phosphate + Orthophosphate (R01826, EC 2.5.1.54). Catalysed by 3-deoxy-7-phosphoheptulonate synthase: VSX76_10685, VSX76_12390.
2) 2-Dehydro-3-deoxy-D-arabino-heptonate 7-phosphate => 3-Dehydroquinate. 2-Dehydro-3-deoxy-D-arabino-heptonate 7-phosphate <=> 3-Dehydroquinate + Orthophosphate (R03083, EC 4.2.3.4). Catalysed by 3-dehydroquinate synthase: aroB (VSX76_16030).
3) 3-Dehydroquinate <=> 3-Dehydroshikimate. 3-Dehydroquinate <=> 3-Dehydroshikimate + H2O (R03084, EC 4.2.1.10). Catalysed by 3-dehydroquinate dehydratase II: aroQ (VSX76_16210).
4) 3-Dehydroshikimate <=> Shikimate. Shikimate + NADP+ <=> 3-Dehydroshikimate + NADPH + H+ (R02413, EC 1.1.1.25). Catalysed by shikimate dehydrogenase: aroE (VSX76_13450).
5) Shikimate => Shikimate 3-phosphate. ATP + Shikimate <=> ADP + Shikimate 3-phosphate (R02412, EC 2.7.1.71). Catalysed by shikimate kinase: aroK (VSX76_16035).
6) Shikimate 3-phosphate <=> 5-O-(1-Carboxyvinyl)-3-phosphoshikimate. Phosphoenolpyruvate + Shikimate 3-phosphate <=> Orthophosphate + 5-O-(1-Carboxyvinyl)-3-phosphoshikimate (R03460, EC 2.5.1.19). Catalysed by 3-phosphoshikimate 1-carboxyvinyltransferase: aroA (VSX76_06705).
7) 5-O-(1-Carboxyvinyl)-3-phosphoshikimate => Chorismate. 5-O-(1-Carboxyvinyl)-3-phosphoshikimate <=> Chorismate + Orthophosphate (R01714, EC 4.2.3.5). Catalysed by chorismate synthase: aroC (VSX76_15595).

Reaction sequence 2
1) Chorismate => Anthranilate. Chorismate + Ammonia <=> Anthranilate + Pyruvate + H2O (R00985, EC 4.1.3.27). Catalysed by anthranilate synthase component I: trpE (VSX76_08355). Alternatively: Chorismate + L-Glutamine <=> Anthranilate + Pyruvate + L-Glutamate (R00986, EC 4.1.3.27). Catalysed by anthranilate synthase component I: trpE.
2) Anthranilate <=> N-(5-Phospho-D-ribosyl)anthranilate. N-(5-Phospho-D-ribosyl)anthranilate + Diphosphate <=> Anthranilate + 5-Phospho-alpha-D-ribose 1-diphosphate (R01073, EC 2.4.2.18). Catalysed by anthranilate phosphoribosyltransferase: trpD (VSX76_08345).
3) N-(5-Phospho-D-ribosyl)anthranilate <=> 1-(2-Carboxyphenylamino)-1-deoxy-D-ribulose 5-phosphate (R03509, EC 5.3.1.24). Catalysed by phosphoribosylanthranilate isomerase: VSX76_08030.
4) 1-(2-Carboxyphenylamino)-1-deoxy-D-ribulose 5-phosphate <=> Indoleglycerol phosphate. 1-(2-Carboxyphenylamino)-1-deoxy-D-ribulose 5-phosphate <=> Indoleglycerol phosphate + CO2 + H2O (R03508, EC 4.1.1.48). Catalysed by indole-3-glycerol phosphate synthase: trpC (VSX76_08340).
5) Indoleglycerol phosphate <=> L-Tryptophan. L-Serine + Indoleglycerol phosphate <=> L-Tryptophan + D-Glyceraldehyde 3-phosphate + H2O (R02722, EC 4.2.1.20). Catalysed by tryptophan synthase alpha chain: trpA (VSX76_08040); tryptophan synthase beta chain: trpB (VSX76_08035).

Reaction sequence 3
1) Chorismate <=> Prephenate (R01715, EC 5.4.99.5). Catalysed by chorismate mutase / prephenate dehydratase: pheA (VSX76_11065).
2) Prephenate <=> 3-(4-Hydroxyphenyl)pyruvate. Prephenate + NAD+ <=> 3-(4-Hydroxyphenyl)pyruvate + CO2 + NADH + H+ (R01728, EC 1.3.1.12). Catalysed by prephenate dehydrogenase: VSX76_06700.
3) 3-(4-Hydroxyphenyl)pyruvate <=> L-Tyrosine. L-Tyrosine + 2-Oxoglutarate <=> 3-(4-Hydroxyphenyl)pyruvate + L-Glutamate (R00734, EC 2.6.1.1, 2.6.1.9). Catalysed by aspartate aminotransferase: VSX76_07395; histidinol-phosphate aminotransferase: hisC (VSX76_06695), hisC (VSX76_15235).

Further reactions
  Prephenate => Phenylpyruvate. Prephenate <=> Phenylpyruvate + H2O + CO2 (R01373, EC 4.2.1.51). Catalysed by chorismate mutase / prephenate dehydratase: pheA.
  Phenylpyruvate <=> L-Phenylalanine. L-Phenylalanine + 2-Oxoglutarate <=> Phenylpyruvate + L-Glutamate (R00694, EC 2.6.1.1, 2.6.1.9). Catalysed by aspartate aminotransferase: VSX76_07395; histidinol-phosphate aminotransferase: hisC.
  L-Arogenate => L-Phenylalanine. L-Arogenate <=> L-Phenylalanine + H2O + CO2 (R00691, EC 4.2.1.51). Catalysed by chorismate mutase / prephenate dehydratase: pheA.
  Indoleglycerol phosphate <=> Indole. Indoleglycerol phosphate <=> Indole + D-Glyceraldehyde 3-phosphate (R02340, EC 4.2.1.20). Catalysed by tryptophan synthase alpha chain: trpA; tryptophan synthase beta chain: trpB.
  Indole => L-Tryptophan. L-Serine + Indole <=> L-Tryptophan + H2O (R00674, EC 4.2.1.20). Catalysed by tryptophan synthase alpha chain: trpA; tryptophan synthase beta chain: trpB.

The pathway described above: Phenylalanine, tyrosine and tryptophan biosynthesis - Methylophaga thalassica
KEGG pathway mtha00400
Class: Metabolism > Amino acid metabolism

Modules complete in this genome
  Shikimate pathway, phosphoenolpyruvate + erythrose-4P => chorismate (M00022)
